L-threonine degradation via oxydo-reductase pathway in Streptomyces puniciscabiei

Class: Amino-acid degradation. Proteins placed by automatic annotation (unreviewed entries).

Sub-pathway: glycine from L-threonine
Step 1 of 2: L-threonine 3-dehydrogenase (EC 1.1.1.103). Genes: tdh (FB563_7391, A0A542T043)
  L-threonine + NAD(+) = (2S)-2-amino-3-oxobutanoate + NADH + H(+) [RHEA:13161]
Step 2 of 2: glycine C-acetyltransferase (EC 2.3.1.29). Genes: kbl (FB563_7390, A0A542T090)
  glycine + acetyl-CoA = (2S)-2-amino-3-oxobutanoate + CoA [RHEA:20736]
